Organism: Ruthenibacterium lactatiformans, genome GCF_900683755.1 (Clostridia); 1 of 33 orthologous groups of one pathway present.

- RPL30E, Ribosomal protein L30E (COG1911): E4L75_RS19995 (WP_050005499.1, 111 aa)
Not found in this genome: Rpl7Ae (COG1358), RPP1A (COG2058), RPL13 (COG4352), RPL14A (COG2163), RPL15A (COG1632), RPL18A (COG1727), RPL19A (COG2147), RPL20A (COG2157), RPL21A (COG2139), RPL24A (COG2075), RPL31A (COG2097), Rpl32e (COG1717), RPL34A (COG2174), Rpl35A (COG2451), RPL43A (COG1997), RPL37A (COG2126), RPL39 (COG2167), RPL40A (COG1552), RPL42A (COG1631), RPS3A (COG1890), RPS4A (COG1471), RPS6A (COG2125), RPS8A (COG2007), RPS17A (COG1383), RPS19A (COG2238), RPS24A (COG2004), RPS25 (COG4901), RPS26B (COG4830), RPS27ae (COG1998), RPS27A (COG2051), RPS28A (COG2053), RPS30 (COG4919)

Pathway or system: Archaeal ribosomal proteins.
